Lysine degradation - Mycoplasmopsis bovis Hubei-1
KEGG pathway mbh00310
Organism: Mycoplasmopsis bovis Hubei-1 (Prokaryotes > Bacteria > Mycoplasmatota > Mycoplasmopsis)
The steps and any description are KEGG's general ones. This genome's genes are matched to them by orthology.
Class: Metabolism > Amino acid metabolism

Reactions
  Enzyme N6-(dihydrolipoyl)lysine => Enzyme N6-(lipoyl)lysine. Enzyme N6-(dihydrolipoyl)lysine + NAD+ <=> Enzyme N6-(lipoyl)lysine + NADH + H+ (R07618, EC 1.8.1.4). Catalysed by dihydrolipoyl dehydrogenase: pdhD (MMB_0100).
